(R)-mevalonate degradation in Variovorax paradoxus

Class: Metabolic intermediate metabolism. Proteins placed by automatic annotation (unreviewed entries).

Sub-pathway: (S)-3-hydroxy-3-methylglutaryl-CoA from (R)-mevalonate
Step 1 of 1: hydroxymethylglutaryl-CoA reductase (EC 1.1.1.88). Genes: mvaA (VPARA_21520, A0A0H2M2D1)
  (R)-mevalonate + 2 NAD(+) + CoA = (3S)-3-hydroxy-3-methylglutaryl-CoA + 2 NADH + 2 H(+) [RHEA:14833]
